One subsystem of EMBL GEMs Mycobacterium riyadhense DSM 45176, a genome-scale metabolic model of Mycobacterium riyadhense DSM 45176: 9 reactions and 15 genes.
The model file names no subsystems; reactions are grouped by the subsystem or pathway that their identifiers have in BiGG, VMH, KEGG or MetaCyc, so a group may be only a fragment of its pathway.

1. Alanyl aminopeptidase (cys-gly), EC 3.4.13.18
   Cys-Gly + H2O → L-Cysteine + Glycine  (cytosol)
   Genes: pepN or AADZ78_RS16660

2. Cysteine synthase  Thiosulfate, EC 2.5.1.47, 2.5.1.49, 4.2.99.8
   O-Acetyl-L-serine + Reduced thioredoxin + Thiosulfate ⇌ Acetate + L-Cysteine + H+ + Sulfite + Oxidized thioredoxin  (cytosol)

3. Cysteine Desulfhydrase, EC 4.4.1.8
   L-Cysteine + H2O → Hydrogen sulfide + Ammonium + Pyruvate  (cytosol)
   Genes: AADZ78_RS15305

4. Cysteine synthase, EC 2.5.1.65
   O-Acetyl-L-serine + Hydrogen sulfide → Acetate + L-Cysteine + H+  (cytosol)
   Genes: cysK or WP_085250617.1 or AADZ78_RS19305 or cds1

5. Sulfate adenyltransferase, EC 2.7.7.4
   ATP + GTP + H2O + Sulfate → Adenosine 5'-phosphosulfate + GDP + Phosphate + Diphosphate  (cytosol)
   Genes: tuf or (cysC and cysD)

6. Adenylyl-sulfate kinase, EC 2.7.1.25
   Adenosine 5'-phosphosulfate + ATP → ADP + H+ + 3'-Phosphoadenylyl sulfate  (cytosol)
   Genes: cysC and cysD

7. Phosphoadenylyl-sulfate reductase (thioredoxin), EC 1.8.4.8
   3'-Phosphoadenylyl sulfate + Reduced thioredoxin → 2 H+ + Adenosine 3',5'-bisphosphate + Sulfite + Oxidized thioredoxin  (cytosol)
   Genes: trxA or AADZ78_RS17875 or trxA

8. 3',5'-bisphosphate nucleotidase, EC 3.1.3.7
   H2O + Adenosine 3',5'-bisphosphate → AMP + Phosphate  (cytosol)
   Genes: AADZ78_RS17185 or WP_085251669.1

9. Serine O-acetyltransferase, EC 2.3.1.30
   Acetyl-CoA + L-Serine ⇌ O-Acetyl-L-serine + CoA  (cytosol)
   Genes: cysE

Genes: cysC, cysD, pepN, AADZ78_RS16660, AADZ78_RS17185, WP_085251669.1, AADZ78_RS15305, cysK, WP_085250617.1, AADZ78_RS19305, cds1, trxA, AADZ78_RS17875, tuf, cysE

Subsystem: Cysteine Metabolism